One subsystem of EMBL GEMs Corynebacterium cystitidis DSM 20524, a genome-scale metabolic model of Corynebacterium cystitidis DSM 20524: 10 reactions and 3 genes.
The model file names no subsystems; reactions are grouped by the subsystem or pathway that their identifiers have in BiGG, VMH, KEGG or MetaCyc, so a group may be only a fragment of its pathway.

1. Murein D,D-endopeptidase (murein5px4p) (periplasm)
   H2O + Two disacharide linked murein units, pentapeptide crosslinked tetrapeptide (A2pm->D-ala) (middle of chain) -> Two linked disacharide pentapeptide and tetrapeptide murein units (uncrosslinked, middle of chain)  (periplasm)
   Genes: WP_092259936.1

2. Murein D,D-endopeptidase (murein4px4px4p) (periplasm)
   H2O + Three disacharide linked murein units (tetrapeptide crosslinked tetrapeptide (A2pm->D-ala) & tetrapeptide corsslinked tetrapeptide (A2pm->D-ala)) (middle of chain) -> Three disacharide linked murein units (tetrapeptide crosslinked tetrapeptide (A2pm->D-ala), one uncrosslinked tetrapaptide) (middle of chain)  (periplasm)
   Genes: WP_092259936.1

3. Murein lytic transglycosylase (murein4px4p4p) (periplasm)
   Three disacharide linked murein units (tetrapeptide crosslinked tetrapeptide (A2pm->D-ala), one uncrosslinked tetrapaptide) (middle of chain) -> N-Acetyl-D-glucosamine(anhydrous)N-Acetylmuramyl-tetrapeptide + Two disacharide linked murein units, tetrapeptide corsslinked tetrapeptide (A2pm->D-ala) (middle of chain)  (periplasm)

4. N-Acetyl-D-glucosamine(anhydrous)N-Acetylmuramyl-tetrapeptide amidase (periplasm)
   N-Acetyl-D-glucosamine(anhydrous)N-Acetylmuramyl-tetrapeptide + H2O -> L-alanine-D-glutamate-meso-2,6-diaminoheptanedioate-D-alanine + N-Acetyl-D-glucosamine(anhydrous)N-Acetylmuramic acid  (periplasm)

5. N-Acetyl-D-glucosamine(anhydrous)N-Acetylmuramyl-tetrapeptide L,D-carboxypeptidase (periplasmic)
   N-Acetyl-D-glucosamine(anhydrous)N-Acetylmuramyl-tetrapeptide + H2O -> D-Alanine + N-Acetyl-D-glucosamine(anhydrous)N-Acetylmuramyl-tripeptide  (periplasm)

6. N-Acetyl-D-glucosamine(anhydrous)N-Acetylmuramyl-tripeptide amidase (periplasm)
   N-Acetyl-D-glucosamine(anhydrous)N-Acetylmuramyl-tripeptide + H2O -> L-alanine-D-glutamate-meso-2,6-diaminoheptanedioate + N-Acetyl-D-glucosamine(anhydrous)N-Acetylmuramic acid  (periplasm)

7. Murein D,D-endopeptidase (murein4px4p) (periplasm)
   H2O + Two disacharide linked murein units, tetrapeptide corsslinked tetrapeptide (A2pm->D-ala) (middle of chain) -> Two linked disacharide tetrapeptide murein units (uncrosslinked, middle of chain)  (periplasm)
   Genes: WP_092259936.1

8. Murein lytic transglycosylase (murein4p4p) (periplasm)
   Two linked disacharide tetrapeptide murein units (uncrosslinked, middle of chain) -> 2 N-Acetyl-D-glucosamine(anhydrous)N-Acetylmuramyl-tetrapeptide  (periplasm)

9. Murein L,D-endopeptidase (murein5px3p) (periplasm)
   H2O + Two disacharide linked murein units, pentapeptide corsslinked tripeptide (A2pm->A2pm) (middle of chain) -> Two linked disacharide pentapeptide and tripeptide murein units (uncrosslinked, middle of chain)  (periplasm)
   Genes: WP_092258720.1 or WP_092260562.1

10. Murein lytic transglycosylase (murein4p3p) (periplasm)
   Two linked disacharide tetrapeptide and tripeptide murein units (uncrosslinked, middle of chain) -> N-Acetyl-D-glucosamine(anhydrous)N-Acetylmuramyl-tripeptide + N-Acetyl-D-glucosamine(anhydrous)N-Acetylmuramyl-tetrapeptide  (periplasm)

Subsystem: Murein Recycling